AGORA2 Agrobacterium fabrum str C58: Pentose and glucuronate interconversions
Organism: Agrobacterium fabrum str C58
10 reactions and 13 genes.

- 2,5-Dioxopentanoate + Water + Nicotinamide adenine dinucleotide phosphate ⇌ 2-Oxoglutarate + 2 proton + Nicotinamide adenine dinucleotide phosphate - reduced in the cytosol. 2,5-dioxopentanoate:NADP+ 5-oxidoreductase (EC 1.2.1.3, 1.2.1.26), encoded by ATU_RS16200 or ATU_RS15050.
- D-Altronate → 2-Dehydro-3-deoxy-D-gluconate + Water in the cytosol. altronate hydrolase (EC 4.2.1.7), encoded by ATU_RS13740 or ATU_RS17780.
- 2-Dehydro-3-deoxy-D-gluconate + ATP → 2-Dehydro-3-deoxy-D-gluconate 6-phosphate + ADP + proton in the cytosol. 2-dehydro-3-deoxygluconokinase (EC 2.7.1.178, 2.7.1.45), encoded by ATU_RS11205.
- D-Mannonate + Nicotinamide adenine dinucleotide ⇌ D-Fructuronate + proton + Nicotinamide adenine dinucleotide - reduced in the cytosol. Mannonate oxidoreductase (EC 1.1.1.57), encoded by ATU_RS16355.
- D-Mannonate → 2-Dehydro-3-deoxy-D-gluconate + Water in the cytosol. D-mannonate hydrolyase (EC 4.2.1.8), encoded by uxuA or ATU_RS21685 or uxuA.
- L-Ribulose 5-phosphate ⇌ L-Xylulose 5-phosphate in the cytosol. L-ribulose-5-phosphate 3-epimerase (EC 5.1.3.22, 5.-.-.-), encoded by 176299.1.1852_38.peg.
- Nicotinamide adenine dinucleotide + D-ribitol ⇌ proton + Nicotinamide adenine dinucleotide - reduced + D-ribulose in the cytosol. ribitol dehydrogenase (EC 1.1.1.56), encoded by ATU_RS20245.
- D-Altronate + Nicotinamide adenine dinucleotide ⇌ proton + Nicotinamide adenine dinucleotide - reduced + D-Tagaturonate in the cytosol. tagaturonate reductase (EC 1.1.1.58), encoded by ATU_RS13700.
- aldehydo-D-xylose ⇌ D-xylulose in the cytosol. xylose isomerase (EC 5.3.1.5), encoded by xylA.
- D-Xylonate → 2-Dehydro-3-deoxy-D-xylonate + Water in the cytosol. D-Xylonate hydro-lyase (EC 4.2.1.82), encoded by ATU_RS13315.

Genes: ATU_RS16200, ATU_RS15050, ATU_RS13740, ATU_RS17780, ATU_RS11205, ATU_RS16355, uxuA, ATU_RS21685, 176299.1.1852_38.peg, ATU_RS20245, ATU_RS13700, xylA, ATU_RS13315